EMBL GEMs Massilia niastensis DSM 21313: Arginine and proline metabolism
Organism: Massilia niastensis DSM 21313
40 reactions and 43 genes.
The model file names no subsystems; reactions are grouped by the subsystem or pathway that their identifiers have in BiGG, VMH, KEGG or MetaCyc, so a group may be only a fragment of its pathway.

1. Acetylornithine deacetylase (ACODA), EC 3.5.1.16
   N2-Acetyl-L-ornithine + H2O -> Acetate + Ornithine  (cytosol)
   Genes: WP_020652676.1

2. Ornithine carbamoyltransferase (OCBT), EC 2.1.3.3
   Carbamoyl phosphate + Ornithine <-> L-Citrulline + H+ + Phosphate  (cytosol)
   Genes: WP_020652600.1

3. Argininosuccinate synthase (ARGSS), EC 6.3.4.5
   L-Aspartate + ATP + L-Citrulline -> AMP + N(omega)-(L-Arginino)succinate + H+ + Diphosphate  (cytosol)
   Genes: WP_020652599.1

4. Argininosuccinate lyase (ARGSL), EC 4.3.2.1
   N(omega)-(L-Arginino)succinate <-> L-Arginine + Fumarate  (cytosol)
   Genes: WP_020651943.1

5. Arginine decarboxylase (ARGDC), EC 4.1.1.19
   L-Arginine + H+ -> Agmatine + CO2  (cytosol)
   Genes: WP_020652082.1

6. L Arginine pyruvate transaminase (ARUH), EC 2.6.1.84
   L-Arginine + Pyruvate <-> L-Alanine + 2-Oxoarginine  (cytosol)
   Genes: WP_020652448.1

7. Oxoarginine decarboxylase (OARGDC), EC 4.1.1.75
   H+ + 2-Oxoarginine -> CO2 + 4-Guanidinobutanal  (cytosol)

8. 4 Guanidinobutanoate (GDBTALDH), EC 1.2.1.54
   H2O + NAD+ + 4-Guanidinobutanal -> 2 H+ + NADH + 4 Guanidinobutanoate  (cytosol)
   Genes: WP_026354603.1

9. 4-Guanidinobutanoate amidinohydrolase (GUDBUTNAH), EC 3.5.3.7
   H2O + 4 Guanidinobutanoate -> 4-Aminobutanoate + Urea  (cytosol)

10. Arginine succinyltransferase (AST), EC 2.3.1.109
   L-Arginine + Succinyl-CoA -> CoA + H+ + N2-Succinyl-L-arginine  (cytosol)
   Genes: WP_020656233.1 or (WP_020656233.1 and WP_026355071.1)

11. Succinylarginine dihydrolase (SADH), EC 3.5.3.23
   2 H+ + 2 H2O + N2-Succinyl-L-arginine -> CO2 + 2 Ammonium + N2-Succinyl-L-ornithine  (cytosol)
   Genes: WP_020656235.1 or WP_026355070.1

12. Succinylornithine transaminase (SOTA), EC 2.6.1.81
   2-Oxoglutarate + N2-Succinyl-L-ornithine -> L-Glutamate + N2-Succinyl-L-glutamate 5-semialdehyde  (cytosol)
   Genes: WP_026355070.1

13. N-acetylglutamate synthase (ACGS), EC 2.3.1.1
   Acetyl-CoA + L-Glutamate -> N-Acetyl-L-glutamate + CoA + H+  (cytosol)
   Genes: WP_020651406.1 or WP_026354351.1

14. Acetylglutamate kinase (ACGK), EC 2.7.2.8
   N-Acetyl-L-glutamate + ATP -> N-Acetyl-L-glutamyl 5-phosphate + ADP  (cytosol)
   Genes: WP_051109965.1

15. N-acetyl-g-glutamyl-phosphate reductase (AGPR), EC 1.2.1.38
   N-Acetyl-L-glutamate 5-semialdehyde + NADP+ + Phosphate <-> N-Acetyl-L-glutamyl 5-phosphate + H+ + NADPH  (cytosol)
   Genes: WP_020655842.1

16. Acetylornithine transaminase (ACOTA), EC 2.6.1.11
   N2-Acetyl-L-ornithine + 2-Oxoglutarate <-> N-Acetyl-L-glutamate 5-semialdehyde + L-Glutamate  (cytosol)
   Genes: WP_026355070.1

17. N-acetylornithine deacetylase (NACODA)
   N-Acetyl-L-glutamate 5-semialdehyde + H2O -> Acetate + L-Glutamate 5-semialdehyde  (cytosol)
   Genes: WP_020652676.1

18. Glutamate 5-kinase (GLU5K), EC 2.7.2.11
   ATP + L-Glutamate -> ADP + L-Glutamate 5-phosphate  (cytosol)
   Genes: WP_020651541.1

19. Glutamate-5-semialdehyde dehydrogenase (G5SD), EC 1.2.1.41
   L-Glutamate 5-phosphate + H+ + NADPH -> L-Glutamate 5-semialdehyde + NADP+ + Phosphate  (cytosol)
   Genes: WP_020654031.1

20. 2-keto-4-methylthiobutyrate transamination (UNK3), EC 2.6.1.5, 2.6.1.57
   L-Glutamate + 2-keto-4-methylthiobutyrate -> 2-Oxoglutarate + L-Methionine  (cytosol)
   Genes: WP_020651585.1 or WP_020655936.1 or WP_026354382.1

21. Putrescine Transaminase (PTRCTA), EC 2.6.1.82
   2-Oxoglutarate + Putrescine -> 4-Aminobutanal + L-Glutamate  (cytosol)

22. Aminobutyraldehyde dehydrogenase (ABUTD), EC 1.2.1.3
   4-Aminobutanal + H2O + NAD+ -> 4-Aminobutanoate + 2 H+ + NADH  (cytosol)
   Genes: WP_020656661.1

23. Succinylglutamic semialdehyde dehydrogenase (SGSAD), EC 1.2.1.71
   H2O + NAD+ + N2-Succinyl-L-glutamate 5-semialdehyde -> 2 H+ + NADH + N2-Succinyl-L-glutamate  (cytosol)
   Genes: WP_020656234.1

24. Succinylglutamate desuccinylase (SGDS), EC 3.5.1.96
   H2O + N2-Succinyl-L-glutamate -> L-Glutamate + Succinate  (cytosol)
   Genes: WP_020656237.1

25. Ornithine cyclodeaminase (ORNCD), EC 4.3.1.12
   Ornithine -> Ammonium + L-Proline  (cytosol)
   Genes: WP_020655774.1

26. Proline dehydrogenase (PROD2), EC 1.5.99.8
   FAD + L-Proline -> 1-Pyrroline-5-carboxylate + FADH2 + H+  (cytosol)
   Genes: WP_020652432.1 or WP_020654339.1

27. 1-pyrroline-5-carboxylate dehydrogenase (P5CD), EC 1.5.1.12
   1-Pyrroline-5-carboxylate + 2 H2O + NAD+ -> L-Glutamate + H+ + NADH  (cytosol)
   Genes: WP_020652432.1 or WP_020654339.1 or WP_020655797.1

28. Pyrroline-5-carboxylate reductase (P5CR), EC 1.5.1.2
   1-Pyrroline-5-carboxylate + 2 H+ + NADPH -> NADP+ + L-Proline  (cytosol)
   Genes: WP_020656317.1

29. Adenosylmethionine decarboxylase (ADMDC), EC 4.1.1.50
   S-Adenosyl-L-methionine + H+ -> S-Adenosylmethioninamine + CO2  (cytosol)
   Genes: WP_020655174.1

30. Spermidine synthase (SPMS), EC 2.5.1.16
   S-Adenosylmethioninamine + Putrescine -> 5-Methylthioadenosine + H+ + Spermidine  (cytosol)
   Genes: WP_020653602.1 or WP_020654250.1 or WP_020655179.1

31. Methylthioadenosine nucleosidase (MTAN), EC 3.2.2.9
   5-Methylthioadenosine + H2O -> 5-Methylthio-D-ribose + Adenine  (cytosol)
   Genes: WP_040787533.1

32. 5  methylthioadenosine phosphorylase (MTAP), EC 2.4.2.28
   5-Methylthioadenosine + Phosphate -> Adenine + 5-Methylthio-5-deoxy-D-ribose 1-phosphate  (cytosol)

33. 5-methylthioribose-1-phosphate isomerase (MTRI), EC 5.3.1.23
   5-Methylthio-5-deoxy-D-ribose 1-phosphate <-> 5-Methylthio-5-deoxy-D-ribulose 1-phosphate  (cytosol)

34. 5-Methylthio-5-deoxy-D-ribulose 1-phosphate dehydratase (MDRPD), EC 4.2.1.109
   5-Methylthio-5-deoxy-D-ribulose 1-phosphate -> H2O + 2,3-diketo-5-methylthio-1-phosphopentane  (cytosol)

35. 2,3-diketo-5-methylthio-1-phosphopentane degradation reaction (DKMPPD3)
   3 H2O + 2 NAD+ + 2,3-diketo-5-methylthio-1-phosphopentane -> Formate + 4 H+ + 2 NADH + Phosphate + 2-keto-4-methylthiobutyrate  (cytosol)

36. Aminopeptidase (pro-gly) (AMPTASEPG)
   H2O + L-Prolinylglycine -> Glycine + L-Proline  (cytosol)
   Genes: WP_020651756.1 or WP_026354504.1

37. Carbamoyl-phosphate synthase (glutamine-hydrolysing) (CBPS), EC 6.3.5.5
   2 ATP + L-Glutamine + H2O + Bicarbonate -> 2 ADP + Carbamoyl phosphate + L-Glutamate + 2 H+ + Phosphate  (cytosol)
   Genes: WP_020653489.1 or WP_020656264.1 or (WP_020653489.1 and WP_020656264.1) or (WP_020656264.1 and WP_026355078.1)

38. Gamma-hydroxybutyrate dehydrogenase (NADH) (GHBDHx), EC 1.1.1.61
   H+ + NADH + Succinic semialdehyde <-> Gamma-hydroxybutyrate + NAD+  (cytosol)
   Genes: WP_026355136.1

39. Succinate-semialdehyde dehydrogenase (NAD) (SSALx), EC 1.2.1.24
   H2O + NAD+ + Succinic semialdehyde -> 2 H+ + NADH + Succinate  (cytosol)
   Genes: WP_020653988.1 or WP_020656755.1

40. Succinate-semialdehyde dehydrogenase (NADP) (SSALy), EC 1.2.1.79
   H2O + NADP+ + Succinic semialdehyde -> 2 H+ + NADPH + Succinate  (cytosol)
   Genes: WP_020653988.1 or WP_020654503.1 or WP_020656755.1 or WP_020656766.1

Genes: WP_020656661.1, WP_051109965.1, WP_020651406.1, WP_026354351.1, WP_020652676.1, WP_026355070.1, WP_020655174.1, WP_020655842.1, WP_020651756.1, WP_026354504.1, WP_020652082.1, WP_020651943.1, WP_020652599.1, WP_020652448.1, WP_020656233.1, WP_026355071.1, WP_020653489.1, WP_020656264.1, WP_026355078.1, WP_020654031.1, WP_026354603.1, WP_026355136.1, WP_020651541.1, WP_040787533.1, WP_020652600.1, WP_020655774.1, WP_020652432.1, WP_020654339.1, WP_020655797.1, WP_020656317.1, WP_020656235.1, WP_020656237.1, WP_020656234.1, WP_020653602.1, WP_020654250.1, WP_020655179.1, WP_020653988.1, WP_020656755.1, WP_020654503.1, WP_020656766.1, WP_020651585.1, WP_020655936.1, WP_026354382.1